L-lysine biosynthesis via DAP pathway in Lutimaribacter pacificus

Class: Amino-acid biosynthesis. Proteins placed by automatic annotation (unreviewed entries).

Sub-pathway: (S)-tetrahydrodipicolinate from L-aspartate
Step 1 of 4: aspartate kinase (EC 2.7.2.4). Genes: SAMN05444142_101583 (A0A1H0BNH4)
  L-aspartate + ATP = 4-phospho-L-aspartate + ADP [RHEA:23776]
Step 2 of 4: aspartate-semialdehyde dehydrogenase (EC 1.2.1.11). Genes: asd (SAMN05444142_102383, A0A1H0GU90)
  L-aspartate 4-semialdehyde + phosphate + NADP(+) = 4-phospho-L-aspartate + NADPH + H(+) [RHEA:24284]
Step 3 of 4: 4-hydroxy-tetrahydrodipicolinate synthase (EC 4.3.3.7). Genes: dapA (SAMN05444142_11129, A0A1H0NA56)
  L-aspartate 4-semialdehyde + pyruvate = (2S,4S)-4-hydroxy-2,3,4,5-tetrahydrodipicolinate + H2O + H(+) [RHEA:34171]
Step 4 of 4: 4-hydroxy-tetrahydrodipicolinate reductase (EC 1.17.1.8). Genes: dapB (SAMN05444142_106178, A0A1H0E789)
  (S)-2,3,4,5-tetrahydrodipicolinate + NAD(+) + H2O = (2S,4S)-4-hydroxy-2,3,4,5-tetrahydrodipicolinate + NADH + H(+) [RHEA:35323]
  (S)-2,3,4,5-tetrahydrodipicolinate + NADP(+) + H2O = (2S,4S)-4-hydroxy-2,3,4,5-tetrahydrodipicolinate + NADPH + H(+) [RHEA:35331]

Sub-pathway: LL-2,6-diaminopimelate from (S)-tetrahydrodipicolinate (succinylase route)
Step 1 of 3: 2,3,4,5-tetrahydropyridine-2,6-dicarboxylate N-succinyltransferase (EC 2.3.1.117). Genes: dapD (SAMN05444142_102186, A0A1H0GDD7)
  (S)-2,3,4,5-tetrahydrodipicolinate + succinyl-CoA + H2O = (S)-2-succinylamino-6-oxoheptanedioate + CoA [RHEA:17325]
Step 3 of 3: succinyl-diaminopimelate desuccinylase (EC 3.5.1.18). Genes: dapE (SAMN05444142_102182, A0A1H0GCY9)
  N-succinyl-(2S,6S)-2,6-diaminopimelate + H2O = (2S,6S)-2,6-diaminopimelate + succinate [RHEA:22608]

Sub-pathway: DL-2,6-diaminopimelate from LL-2,6-diaminopimelate
Step 1 of 1: diaminopimelate epimerase (EC 5.1.1.7). Genes: dapF (SAMN05444142_1117, A0A1H0NBH3)
  (2S,6S)-2,6-diaminopimelate = meso-2,6-diaminopimelate [RHEA:15393]

Sub-pathway: L-lysine from DL-2,6-diaminopimelate
Step 1 of 1: diaminopimelate decarboxylase (EC 4.1.1.20). Genes: lysA (SAMN05444142_104163, A0A1H0I3D5)
  meso-2,6-diaminopimelate + H(+) = L-lysine + CO2 [RHEA:15101]
